# Phosphatidylinositol signaling system - Manduca sexta (tobacco hornworm)
KEGG pathway msex04070
Organism: Manduca sexta (tobacco hornworm) (Eukaryotes > Animals > Insects > Lepidoptera)
Projected from a reference pathway through KEGG orthologs, so not all of it need apply to this organism.
Class: Environmental Information Processing > Signal transduction

Reactions:
1D-myo-Inositol 3-phosphate => myo-Inositol. 1D-myo-Inositol 3-phosphate + H2O <=> myo-Inositol + Orthophosphate (R01187, EC 3.1.3.25). Catalysed by myo-inositol-1(or 4)-monophosphatase: 115441528.
myo-Inositol + CDP-diacylglycerol => 1-Phosphatidyl-D-myo-inositol. CDP-diacylglycerol + myo-Inositol <=> CMP + 1-Phosphatidyl-D-myo-inositol (R01802, EC 2.7.8.11). Catalysed by CDP-diacylglycerol--inositol 3-phosphatidyltransferase: 119192197, Pis (115450937).
1-Phosphatidyl-D-myo-inositol => 1,2-Diacyl-sn-glycerol + Inositol 1-phosphate. 1-Phosphatidyl-D-myo-inositol + H2O <=> Inositol 1-phosphate + 1,2-Diacyl-sn-glycerol (R03332, EC 3.1.4.11). Catalysed by phosphatidylinositol phospholipase C, gamma-1: sl (115455765); phosphatidylinositol phospholipase C, beta: norpA (115451385), Plc21C (115440592); phosphatidylinositol phospholipase C, epsilon: 115449840.
Inositol 1-phosphate => myo-Inositol. Inositol 1-phosphate + H2O <=> myo-Inositol + Orthophosphate (R01185, EC 3.1.3.25). Catalysed by myo-inositol-1(or 4)-monophosphatase: 115441528.
1,2-Diacyl-sn-glycerol => Phosphatidate. ATP + 1,2-Diacyl-sn-glycerol <=> ADP + Phosphatidate (R02240, EC 2.7.1.107). Catalysed by diacylglycerol kinase (ATP): 115447848, 119192021, Dgkepsilon (115440369), Dgk (115441588), rdgA (115442604), 115447482, 119188511.
Phosphatidate => CDP-diacylglycerol. CTP + Phosphatidate <=> Diphosphate + CDP-diacylglycerol (R01799, EC 2.7.7.41). Catalysed by phosphatidate cytidylyltransferase: Cds (115451828).
1-Phosphatidyl-D-myo-inositol => 1-Phosphatidyl-1D-myo-inositol 4-phosphate. ATP + 1-Phosphatidyl-D-myo-inositol <=> ADP + 1-Phosphatidyl-1D-myo-inositol 4-phosphate (R03361, EC 2.7.1.67). Catalysed by phosphatidylinositol 4-kinase A: Pi4KIIIalpha (115443262); phosphatidylinositol 4-kinase type 2: Pi4KIIalpha (115440505); phosphatidylinositol 4-kinase B: fwd (115449724).
1-Phosphatidyl-1D-myo-inositol 4-phosphate => 1-Phosphatidyl-D-myo-inositol 4,5-bisphosphate. ATP + 1-Phosphatidyl-1D-myo-inositol 4-phosphate <=> ADP + 1-Phosphatidyl-D-myo-inositol 4,5-bisphosphate (R03469, EC 2.7.1.68). Catalysed by 1-phosphatidylinositol-4-phosphate 5-kinase: 115440301.
1-Phosphatidyl-D-myo-inositol 4,5-bisphosphate => D-myo-Inositol 1,4,5-trisphosphate + 1,2-Diacyl-sn-glycerol. 1-Phosphatidyl-D-myo-inositol 4,5-bisphosphate + H2O <=> D-myo-Inositol 1,4,5-trisphosphate + 1,2-Diacyl-sn-glycerol (R03435, EC 3.1.4.11). Catalysed by phosphatidylinositol phospholipase C, gamma-1: sl; phosphatidylinositol phospholipase C, beta: norpA, Plc21C; phosphatidylinositol phospholipase C, epsilon: 115449840.
D-myo-Inositol 1,4,5-trisphosphate => 1D-myo-Inositol 1,4-bisphosphate. D-myo-Inositol 1,4,5-trisphosphate + H2O <=> 1D-myo-Inositol 1,4-bisphosphate + Orthophosphate (R03394, EC 3.1.3.56). Catalysed by inositol polyphosphate 5-phosphatase INPP5A: 5PtaseI (115449445).
1D-myo-Inositol 1,4-bisphosphate => myo-Inositol 4-phosphate. 1D-myo-Inositol 1,3,4-trisphosphate + H2O <=> D-myo-Inositol 3,4-bisphosphate + Orthophosphate (R03427, EC 3.1.3.57). Catalysed by inositol polyphosphate 1-phosphatase: 115444074, Ipp (119189963).
myo-Inositol 4-phosphate => myo-Inositol. myo-Inositol 4-phosphate + H2O <=> myo-Inositol + Orthophosphate (R01186, EC 3.1.3.25). Catalysed by myo-inositol-1(or 4)-monophosphatase: 115441528.
D-myo-Inositol 1,4,5-trisphosphate => 1D-myo-Inositol 1,3,4,5-tetrakisphosphate. ATP + D-myo-Inositol 1,4,5-trisphosphate <=> ADP + 1D-myo-Inositol 1,3,4,5-tetrakisphosphate (R03433, EC 2.7.1.127). Catalysed by 1D-myo-inositol-triphosphate 3-kinase: IP3K1 (115453779), IP3K2 (115454151).
1D-myo-Inositol 1,3,4,5-tetrakisphosphate => 1D-myo-Inositol 1,3,4-trisphosphate. 1D-myo-Inositol 1,3,4,5-tetrakisphosphate + H2O <=> 1D-myo-Inositol 1,3,4-trisphosphate + Orthophosphate (R03430, EC 3.1.3.56). Catalysed by inositol polyphosphate 5-phosphatase INPP5A: 5PtaseI.
1D-myo-Inositol 1,3,4-trisphosphate => D-myo-Inositol 3,4-bisphosphate. 1D-myo-Inositol 1,4-bisphosphate + H2O <=> myo-Inositol 4-phosphate + Orthophosphate (R03393, EC 3.1.3.57). Catalysed by inositol polyphosphate 1-phosphatase: 115444074, Ipp.
1D-myo-Inositol 1,3,4-trisphosphate => 1D-myo-Inositol 1,3,4,6-tetrakisphosphate. ATP + 1D-myo-Inositol 1,3,4-trisphosphate <=> ADP + 1D-myo-Inositol 1,3,4,6-tetrakisphosphate (R03429, EC 2.7.1.159). Catalysed by inositol-1,3,4-trisphosphate 5/6-kinase / inositol-tetrakisphosphate 1-kinase: 115442955.
1D-myo-Inositol 1,3,4,6-tetrakisphosphate => 1D-myo-Inositol 1,3,4,5,6-pentakisphosphate. ATP + 1D-myo-Inositol 1,3,4,6-tetrakisphosphate <=> ADP + 1D-myo-Inositol 1,3,4,5,6-pentakisphosphate (R03478, EC 2.7.1.140). Catalysed by inositol-polyphosphate multikinase: Ipk2 (115444175).
1D-myo-Inositol 1,3,4,5,6-pentakisphosphate => Phytic acid. Phytic acid + ADP <=> 1D-myo-Inositol 1,3,4,5,6-pentakisphosphate + ATP (R05202, EC 2.7.1.158). Catalysed by inositol-pentakisphosphate 2-kinase: 115440772.
Phytic acid => 1-Diphosinositol pentakisphosphate. ATP + Phytic acid <=> ADP + 1-Diphosinositol pentakisphosphate (R05799, EC 2.7.4.24). Catalysed by inositol-hexakisphosphate/diphosphoinositol-pentakisphosphate 1-kinase: l(1)G0196 (115442326).
1-Diphosinositol pentakisphosphate => 1D-myo-Inositol 1,5-bis(diphosphate) 2,3,4,6-tetrakisphosphate. ATP + 1-Diphosinositol pentakisphosphate <=> ADP + 1D-myo-Inositol 1,5-bis(diphosphate) 2,3,4,6-tetrakisphosphate (R10548, EC 2.7.4.21). Catalysed by inositol-hexakisphosphate 5-kinase: Ip6k (115439882).
Phytic acid => 5-PP-InsP5. ATP + Phytic acid <=> ADP + 5-PP-InsP5 (R09087, EC 2.7.4.21). Catalysed by inositol-hexakisphosphate 5-kinase: Ip6k.
5-PP-InsP5 => 1D-myo-Inositol 1,5-bis(diphosphate) 2,3,4,6-tetrakisphosphate. ATP + 5-PP-InsP5 <=> ADP + 1D-myo-Inositol 1,5-bis(diphosphate) 2,3,4,6-tetrakisphosphate (R08964, EC 2.7.4.24). Catalysed by inositol-hexakisphosphate/diphosphoinositol-pentakisphosphate 1-kinase: l(1)G0196.
1D-myo-Inositol 1,3,4-trisphosphate => D-myo-Inositol 1,3-bisphosphate. 1D-myo-Inositol 1,3,4-trisphosphate + H2O <=> D-myo-Inositol 1,3-bisphosphate + Orthophosphate (R10950, EC 3.1.3.66). Catalysed by inositol polyphosphate-4-phosphatase: 115439928.
1D-myo-Inositol 1,3,4,5-tetrakisphosphate => 1D-myo-Inositol 1,3,4,5,6-pentakisphosphate. ATP + 1D-myo-Inositol 1,3,4,5-tetrakisphosphate <=> ADP + 1D-myo-Inositol 1,3,4,5,6-pentakisphosphate (R10953, EC 2.7.1.151). Catalysed by inositol-polyphosphate multikinase: Ipk2.
D-myo-Inositol 1,4,5-trisphosphate => 1D-myo-Inositol 1,4,5,6-tetrakisphosphate. ATP + D-myo-Inositol 1,4,5-trisphosphate <=> ADP + 1D-myo-Inositol 1,4,5,6-tetrakisphosphate (R05800, EC 2.7.1.151). Catalysed by inositol-polyphosphate multikinase: Ipk2.
1D-myo-Inositol 1,4,5,6-tetrakisphosphate => 1D-myo-Inositol 1,3,4,5,6-pentakisphosphate. ATP + 1D-myo-Inositol 1,4,5,6-tetrakisphosphate <=> ADP + 1D-myo-Inositol 1,3,4,5,6-pentakisphosphate (R05801, EC 2.7.1.151). Catalysed by inositol-polyphosphate multikinase: Ipk2.
1-Phosphatidyl-D-myo-inositol 4,5-bisphosphate => 1-Phosphatidyl-1D-myo-inositol 4-phosphate. 1-Phosphatidyl-D-myo-inositol 4,5-bisphosphate + H2O <=> 1-Phosphatidyl-1D-myo-inositol 4-phosphate + Orthophosphate (R04404, EC 3.1.3.36). Catalysed by inositol polyphosphate 5-phosphatase INPP5B/F: Ocrl (115450620); inositol polyphosphate 5-phosphatase INPP5E: INPP5E (115451862); synaptojanin: Synj (115445388).
1-Phosphatidyl-1D-myo-inositol 4-phosphate => 1-Phosphatidyl-1D-myo-inositol 3,4-bisphosphate. ATP + 1-Phosphatidyl-1D-myo-inositol 4-phosphate <=> ADP + 1-Phosphatidyl-1D-myo-inositol 3,4-bisphosphate (R05795, EC 2.7.1.154). Catalysed by phosphatidylinositol-4-phosphate 3-kinase: Pi3K68D (115442166); phosphoinositide-3-kinase regulatory subunit alpha/beta/delta: Pi3K21B (115453059).
1-Phosphatidyl-1D-myo-inositol 3,4-bisphosphate => 1-Phosphatidyl-1D-myo-inositol 3-phosphate. D-myo-Inositol 3,4-bisphosphate + H2O <=> 1D-myo-Inositol 3-phosphate + Orthophosphate (R04372, EC 3.1.3.66). Catalysed by inositol polyphosphate-4-phosphatase: 115439928.
1-Phosphatidyl-1D-myo-inositol 3-phosphate => 1-Phosphatidyl-D-myo-inositol. 1-Phosphatidyl-1D-myo-inositol 3-phosphate + H2O <=> 1-Phosphatidyl-D-myo-inositol + Orthophosphate (R03363, EC 3.1.3.67). Catalysed by phosphatidylinositol-3,4,5-trisphosphate 3-phosphatase and dual-specificity protein phosphatase PTEN: Pten (115441808).
1-Phosphatidyl-D-myo-inositol => 1-Phosphatidyl-1D-myo-inositol 3-phosphate. ATP + 1-Phosphatidyl-D-myo-inositol <=> ADP + 1-Phosphatidyl-1D-myo-inositol 3-phosphate (R03362, EC 2.7.1.137, 2.7.1.154). Catalysed by phosphatidylinositol 3-kinase: Pi3K59F (115444773); phosphatidylinositol-4-phosphate 3-kinase: Pi3K68D; phosphoinositide-3-kinase regulatory subunit alpha/beta/delta: Pi3K21B.
1-Phosphatidyl-1D-myo-inositol 3-phosphate => 1-Phosphatidyl-1D-myo-inositol 3,5-bisphosphate. ATP + 1-Phosphatidyl-1D-myo-inositol 3-phosphate <=> ADP + 1-Phosphatidyl-1D-myo-inositol 3,5-bisphosphate (R05802, EC 2.7.1.150). Catalysed by 1-phosphatidylinositol-3-phosphate 5-kinase: fab1 (115453914).
1-Phosphatidyl-1D-myo-inositol 3,5-bisphosphate => 1-Phosphatidyl-1D-myo-inositol 5-phosphate. 1-Phosphatidyl-1D-myo-inositol 3,5-bisphosphate + H2O <=> 1-Phosphatidyl-1D-myo-inositol 5-phosphate + Orthophosphate (R10928, EC 3.1.3.95). Catalysed by myotubularin-related protein 1/2: mtm (115453463); myotubularin-related protein 3/4: 115449517; myotubularin-related protein 6/7/8: Mtmr6 (115450956).
1-Phosphatidyl-1D-myo-inositol 5-phosphate => 1-Phosphatidyl-D-myo-inositol 4,5-bisphosphate. ATP + 1-Phosphatidyl-1D-myo-inositol 5-phosphate <=> ADP + 1-Phosphatidyl-D-myo-inositol 4,5-bisphosphate (R05803, EC 2.7.1.149). Catalysed by 1-phosphatidylinositol-5-phosphate 4-kinase: PIP4K (115440885).
1-Phosphatidyl-D-myo-inositol 4,5-bisphosphate => Phosphatidylinositol-3,4,5-trisphosphate. ATP + 1-Phosphatidyl-D-myo-inositol 4,5-bisphosphate <=> ADP + Phosphatidylinositol-3,4,5-trisphosphate (R04545, EC 2.7.1.153). Catalysed by phosphatidylinositol-4,5-bisphosphate 3-kinase catalytic subunit alpha/beta/delta: Pi3K92E (115451258); phosphoinositide-3-kinase regulatory subunit alpha/beta/delta: Pi3K21B.
Phosphatidylinositol-3,4,5-trisphosphate => 1-Phosphatidyl-D-myo-inositol 4,5-bisphosphate. Phosphatidylinositol-3,4,5-trisphosphate + H2O <=> 1-Phosphatidyl-D-myo-inositol 4,5-bisphosphate + Orthophosphate (R04513, EC 3.1.3.67). Catalysed by phosphatidylinositol-3,4,5-trisphosphate 3-phosphatase and dual-specificity protein phosphatase PTEN: Pten.
1-Phosphatidyl-D-myo-inositol 4,5-bisphosphate => 1-Phosphatidyl-1D-myo-inositol 5-phosphate. 1-Phosphatidyl-D-myo-inositol 4,5-bisphosphate + H2O <=> 1-Phosphatidyl-1D-myo-inositol 5-phosphate + Orthophosphate (R08981, EC 3.1.3.78). Catalysed by phosphatidylinositol-4,5-bisphosphate 4-phosphatase: 115440024.
Phosphatidylinositol-3,4,5-trisphosphate => 1-Phosphatidyl-1D-myo-inositol 3,4-bisphosphate. Phosphatidylinositol-3,4,5-trisphosphate + H2O <=> 1-Phosphatidyl-1D-myo-inositol 3,4-bisphosphate + Orthophosphate (R09827, EC 3.1.3.36). Catalysed by inositol polyphosphate 5-phosphatase INPP5B/F: Ocrl; inositol polyphosphate 5-phosphatase INPP5E: INPP5E; synaptojanin: Synj.
1-Phosphatidyl-1D-myo-inositol 4-phosphate => 1,2-Diacyl-sn-glycerol + 1D-myo-Inositol 1,4-bisphosphate. 1-Phosphatidyl-1D-myo-inositol 4-phosphate + H2O <=> 1D-myo-Inositol 1,4-bisphosphate + 1,2-Diacyl-sn-glycerol (R10952, EC 3.1.4.11). Catalysed by phosphatidylinositol phospholipase C, gamma-1: sl; phosphatidylinositol phospholipase C, beta: norpA, Plc21C; phosphatidylinositol phospholipase C, epsilon: 115449840.
1-Phosphatidyl-1D-myo-inositol 4-phosphate => 1-Phosphatidyl-D-myo-inositol. 1-Phosphatidyl-1D-myo-inositol 4-phosphate + H2O <=> 1-Phosphatidyl-D-myo-inositol + Orthophosphate (R11680, EC 3.1.3.-). Catalysed by phosphatidylinositol 4-phosphatase: Sac1 (115445909); phosphatidylinositol 4-phosphatase: sp3 (115444274).
1-Phosphatidyl-D-myo-inositol => 1-Phosphatidyl-1D-myo-inositol 5-phosphate. ATP + 1-Phosphatidyl-D-myo-inositol <=> ADP + 1-Phosphatidyl-1D-myo-inositol 5-phosphate (R10951, EC 2.7.1.150). Catalysed by 1-phosphatidylinositol-3-phosphate 5-kinase: fab1.

Other genes on the map:
115449555: putative inositol monophosphatase 3 [K15759; EC 3.1.3.7]
119191593: LOW QUALITY PROTEIN: inositol 1,4,5-trisphosphate receptor-like [K04958]
119193661: LOW QUALITY PROTEIN: inositol 1,4,5-trisphosphate receptor-like [K04958]
Itpr (115442956): inositol 1,4,5-trisphosphate receptor isoform X1 [K04958]
Pkc53E (115442801): protein kinase C, brain isozyme isoform X1 [K02677; EC 2.7.11.13]
115441335: calmodulin isoform X1 [K02183]
115455811: calmodulin-like protein 6 [K02183]
Eip63F-1 (115456105): calcium-binding protein E63-1 isoform X1 [K02183]
115449953: calmodulin-A [K02183]
115453853: calmodulin-like protein 4 [K02183]
